A KEGG organism pathway
Organism: Streptomyces leeuwenhoekii (Prokaryotes > Bacteria > Actinomycetota > Streptomyces)
The steps and any description are KEGG's general ones. This genome's genes are matched to them by orthology.

## Interactions and regulation (reference wiring, genes placed by orthology)
  Key: -> activation, -| inhibition, => induced expression, =| repressed expression, --- binding, -+- dissociation, ..> indirect effect, -/- lost interaction, ... state change.
  sle_21700 [iscS]/sle_49820 [iscS] -> sle_38210 [TST]/sle_18320 [TST]
  sle_39130 [moaD]/sle_43600 [moaD]/sle_38180 [moaD] --- sle_25640 [moeZR]
  sle_39130 [moaD]/sle_43600 [moaD]/sle_38180 [moaD] -> sle_25410 [MOCS2B]
  sle_21700 [iscS]/sle_49820 [iscS] -> sle_25640 [moeZR]

## Genes
  sle_21700: Probable cysteine desulfurase [K04487; EC 2.8.1.7]
  sle_49820: Probable cysteine desulfurase [K04487; EC 2.8.1.7]
  sle_38210: Putative thiosulfate sulfurtransferase [K01011; EC 2.8.1.1, 2.8.1.2]
  sle_18320: Probable 3-mercaptopyruvate sulfurtransferase [K01011; EC 2.8.1.1, 2.8.1.2]
  sle_21680: tRNA-specific 2-thiouridylase mnmA [K00566; EC 2.8.1.13]
  sle_25410: Molybdopterin synthase catalytic subunit [K03635; EC 2.8.1.12]
  sle_53110: Molybdenum cofactor biosynthesis protein [K03639; EC 4.1.99.22]
  sle_33220: Molybdenum cofactor biosynthesis protein [K03639; EC 4.1.99.22]
  sle_33240: Hypothetical Protein sle_33240 [K03639; EC 4.1.99.22]
  sle_39130: Sulfur carrier protein CysO [K03636]
  sle_43600: Sulfur carrier protein CysO [K03636]
  sle_38180: Molybdopterin Converting Factor [K03636]
  sle_25640: Probable adenylyltransferase/sulfurtransferase MoeZ [K21147; EC 2.7.7.80, 2.7.7.-, 2.8.1.11, 2.8.1.-]
  sle_41040: Molybdenum cofactor biosynthesis protein [K03637; EC 4.6.1.17]

The pathway described above: Sulfur relay system - Streptomyces leeuwenhoekii
KEGG pathway sle04122
Class: Genetic Information Processing > Folding, sorting and degradation
